Purine biosynthesis in Metallosphaera sedula DSM 5348

Genome GCA_000016605.1 (Crenarchaeota); 15 of 20 orthologous groups present.

- PurF, Glutamine phosphoribosylpyrophosphate amidotransferase (COG0034; EC 2.4.2.14): Msed_0547 (ABP94722.1, 469 aa), Msed_1981 (ABP96121.1, 446 aa), Msed_1982 (ABP96122.1, 401 aa)
  5-phospho-beta-D-ribosylamine + L-glutamate + diphosphate = 5-phospho-alpha-D-ribose 1-diphosphate + L-glutamine + H2O
- PurD, Phosphoribosylamine-glycine ligase (COG0151; EC 6.3.4.13): Msed_1983 (ABP96123.1, 477 aa)
  5-phospho-beta-D-ribosylamine + glycine + ATP = N(1)-(5-phospho-beta-D-ribosyl)glycinamide + ADP + phosphate + H(+)
- PurT, Formate-dependent phosphoribosylglycinamide formyltransferase (COG0027; EC 2.1.2.-): Msed_0534 (ABP94709.1, 395 aa)
- PurL1, Phosphoribosylformylglycinamidine (FGAM) synthase, synthetase domain (COG0046; EC 6.3.5.3): Msed_1980 (ABP96120.1, 702 aa)
  N(2)-formyl-N(1)-(5-phospho-beta-D-ribosyl)glycinamide + L-glutamine + ATP + H2O = 2-formamido-N(1)-(5-O-phospho-beta-D-ribosyl)acetamidine + L-glutamate + ADP + phosphate + H(+)
- PurL2, Phosphoribosylformylglycinamidine (FGAM) synthase, glutamine amidotransferase domain (COG0047; EC 6.3.5.3): Msed_1979 (ABP96119.1, 222 aa)
  N(2)-formyl-N(1)-(5-phospho-beta-D-ribosyl)glycinamide + L-glutamine + ATP + H2O = 2-formamido-N(1)-(5-O-phospho-beta-D-ribosyl)acetamidine + L-glutamate + ADP + phosphate + H(+)
- PurS, Phosphoribosylformylglycinamidine (FGAM) synthase, PurS subunit (COG1828; EC 6.3.5.3): Msed_1978 (ABP96118.1, 90 aa)
  N(2)-formyl-N(1)-(5-phospho-beta-D-ribosyl)glycinamide + L-glutamine + ATP + H2O = 2-formamido-N(1)-(5-O-phospho-beta-D-ribosyl)acetamidine + L-glutamate + ADP + phosphate + H(+)
- PurM, Phosphoribosylaminoimidazole (AIR) synthetase (COG0150; EC 6.3.3.1): Msed_1984 (ABP96124.1, 323 aa)
  2-formamido-N(1)-(5-O-phospho-beta-D-ribosyl)acetamidine + ATP = 5-amino-1-(5-phospho-beta-D-ribosyl)imidazole + ADP + phosphate + H(+)
- PurK, Phosphoribosylaminoimidazole carboxylase (NCAIR synthetase) (COG0026; EC 6.3.4.18): Msed_1449 (ABP95606.1, 361 aa)
  5-amino-1-(5-phospho-beta-D-ribosyl)imidazole + hydrogencarbonate + ATP = 5-carboxyamino-1-(5-phospho-D-ribosyl)imidazole + ADP + phosphate + 2 H(+)
- PurE, Phosphoribosylcarboxyaminoimidazole (NCAIR) mutase (COG0041; EC 5.4.99.18): Msed_1448 (ABP95605.1, 157 aa)
  5-carboxyamino-1-(5-phospho-D-ribosyl)imidazole + H(+) = 5-amino-1-(5-phospho-D-ribosyl)imidazole-4-carboxylate
- PurC, Phosphoribosylaminoimidazole-succinocarboxamide (SAICAR) synthase (COG0152; EC 6.3.2.6): Msed_1977 (ABP96117.1, 233 aa)
  5-amino-1-(5-phospho-D-ribosyl)imidazole-4-carboxylate + L-aspartate + ATP = (2S)-2-[5-amino-1-(5-phospho-beta-D-ribosyl)imidazole-4-carboxamido]succinate + ADP + phosphate + 2 H(+)
- PurB, Adenylosuccinate lyase (COG0015; EC 4.3.2.2): Msed_0018 (ABP94195.1, 458 aa)
  (1) N(6)-(1,2-dicarboxyethyl)-AMP = fumarate + AMP. (2) (2S)-2-[5-amino-1-(5-phospho-beta-D-ribosyl)imidazole-4-carboxamido]succinate = 5-amino-1-(5-phospho-beta-D-ribosyl)imidazole-4-carboxamide + fumarate
- PurP, Phosphoribosylaminoimidazolecarboxamide-formate ligase (FAICAR synthetase) (COG1759; EC 6.3.4.23): Msed_0016 (ABP94193.1, 347 aa), Msed_0017 (ABP94194.1, 332 aa)
  5-amino-1-(5-phospho-beta-D-ribosyl)imidazole-4-carboxamide + formate + ATP = 5-formamido-1-(5-phospho-D-ribosyl)imidazole-4-carboxamide + ADP + phosphate
- PurA, Adenylosuccinate synthase (COG0104; EC 6.3.4.4): Msed_0015 (ABP94192.1, 337 aa)
  IMP + L-aspartate + GTP = N(6)-(1,2-dicarboxyethyl)-AMP + GDP + phosphate + 2 H(+)
- GuaA1, GMP synthase, glutamine amidotransferase domain (COG0518; EC 6.3.5.2): Msed_1309 (ABP95467.1, 222 aa), Msed_1364 (ABP95522.1, 189 aa)
  XMP + L-glutamine + ATP + H2O = GMP + L-glutamate + AMP + diphosphate + 2 H(+)
- GuaA2, GMP synthase, PP-ATPase domain/subunit (COG0519; EC 6.3.5.2): Msed_0200 (ABP94377.1, 369 aa)
  XMP + L-glutamine + ATP + H2O = GMP + L-glutamate + AMP + diphosphate + 2 H(+)
Not found in this genome: PurN (COG0299), PurU (COG0788), PurH (COG0138), PurO (COG3363), GuaB (COG0516)
